Target: A6HRK9
Organism: Rattus norvegicus (translated from human by orthology)
Evidence: text mining, prediction, high-throughput screens or automatic expansion of pathway diagrams; not curated as such by hand
Identifier: A6HRK9

Text-mined or predicted regulation:
Transcription factors without a cited paper, each regulates transcription of A6HRK9: A0A8I5ZMQ8, A6KC47, E2f4, Ets1, Foxa1, Tfap2c [PAZAR, DoRothEA confidence D]; Egr1 [ENCODE-proximal, PAZAR, DoRothEA confidence D]; Maff [ENCODE-proximal]